Organism: Brugia pahangi. Proteins placed by automatic annotation (unreviewed entries).

Sub-pathway: S-methyl-5-thio-alpha-D-ribose 1-phosphate from S-methyl-5'-thioadenosine (phosphorylase route)
Step 1 of 1: S-methyl-5'-thioadenosine phosphorylase (EC 2.4.2.28). Genes: BPAG_LOCUS1354 (A0A0N4SZW3)
  S-methyl-5'-thioadenosine + phosphate = 5-(methylsulfanyl)-alpha-D-ribose 1-phosphate + adenine [RHEA:11852]

Pathway: L-methionine biosynthesis via salvage pathway (amino-acid biosynthesis) in Brugia pahangi.
